CMP-3-deoxy-D-manno-octulosonate biosynthesis in Borborobacter arsenicus

Class: Nucleotide-sugar biosynthesis. Proteins placed by automatic annotation (unreviewed entries).

Sub-pathway: CMP-3-deoxy-D-manno-octulosonate from 3-deoxy-D-manno-octulosonate and CTP
Step 1 of 1: 3-deoxy-manno-octulosonate cytidylyltransferase (EC 2.7.7.38). Genes: kdsB (EET67_03465, A0A432VAV5)
  3-deoxy-alpha-D-manno-oct-2-ulosonate + CTP = CMP-3-deoxy-beta-D-manno-octulosonate + diphosphate [RHEA:23448]
